MapMan bin: RNA processing > RNA surveillance > exosome complex > associated co-factor activities > Nuclear Exosome Targeting (NEXT) activation complex > RNA helicase component MTR4/HEN2
Species: Eucalyptus grandis
Database: MapMan bin assignment (PLAZA 5.0)
Identifier: 16.4.1.2.3.1
Parent bin: RNA processing > RNA surveillance > exosome complex > associated co-factor activities > Nuclear Exosome Targeting (NEXT) activation complex

Genes assigned to this bin (2):
- LOC104452464 (DExH-box ATP-dependent RNA helicase DExH9)
- LOC104435888 (DExH-box ATP-dependent RNA helicase DExH10)
